MapMan bin: Multi-process regulation > phosphatidylinositol and inositol phosphate system > biosynthesis > inositol phosphate kinase activities > bifunctional inositol pyrophosphate kinase and phosphatase (VIP)
Species: Populus trichocarpa
Database: MapMan bin assignment (PLAZA 5.0)
Identifier: 27.5.1.5.5
Parent bin: Multi-process regulation > phosphatidylinositol and inositol phosphate system > biosynthesis > inositol phosphate kinase activities

Genes assigned to this bin (2):
- LOC7482442 (inositol hexakisphosphate and diphosphoinositol-pentakisphosphate kinase VIP2)
- LOC7472565 (inositol hexakisphosphate and diphosphoinositol-pentakisphosphate kinase VIP2)
